GMP biosynthesis in Myroides pelagicus

Class: Purine metabolism. Proteins placed by automatic annotation (unreviewed entries).

Sub-pathway: GMP from XMP (L-Gln route)
Step 1 of 1: GMP synthase (glutamine-hydrolyzing) (EC 6.3.5.2). Genes: guaA (GJV77_04335, A0A7K1GK03)
  XMP + L-glutamine + ATP + H2O = GMP + L-glutamate + AMP + diphosphate + 2 H(+) [RHEA:11680]
